L-methionine biosynthesis via de novo pathway in Lachnellula hyalina

Class: Amino-acid biosynthesis. Proteins placed by automatic annotation (unreviewed entries).

Sub-pathway: L-homoserine from L-aspartate
Step 2 of 3: aspartate-semialdehyde dehydrogenase (EC 1.2.1.11). Genes: LHYA1_G002140 (A0A8H8R5I5)
  L-aspartate 4-semialdehyde + phosphate + NADP(+) = 4-phospho-L-aspartate + NADPH + H(+) [RHEA:24284]
Step 3 of 3: homoserine dehydrogenase (EC 1.1.1.3). Genes: LHYA1_G002763 (A0A8H8R7C8)
  L-homoserine + NADP(+) = L-aspartate 4-semialdehyde + NADPH + H(+) [RHEA:15761]

Not placed at a step:
Other members. Genes: met26 (LHYA1_G004492, A0A8H8R4P6)
